A KEGG organism pathway
Organism: Acidianus sp. HS-5 (Prokaryotes > Archaea > Thermoproteota > Acidianus)
Genes are placed on KEGG's reference pathway by orthology. The organism may not use every step.

Reaction sequence 1
1) IMP => N6-(1,2-Dicarboxyethyl)-AMP. GTP + IMP + L-Aspartate <=> GDP + Orthophosphate + N6-(1,2-Dicarboxyethyl)-AMP (R01135, EC 6.3.4.4). Catalysed by adenylosuccinate synthase: HS5_21400.
2) N6-(1,2-Dicarboxyethyl)-AMP => AMP. N6-(1,2-Dicarboxyethyl)-AMP <=> Fumarate + AMP (R01083, EC 4.3.2.2). Catalysed by adenylosuccinate lyase: HS5_21370.
3) AMP <=> ADP. ATP + AMP <=> 2 ADP (R00127, EC 2.7.4.3). Catalysed by adenylate kinase: HS5_22430; adenylate kinase: HS5_23490.
4) ADP <=> ATP. ATP + NDP <=> ADP + Nucleoside triphosphate (R00331, EC 2.7.4.6). Catalysed by nucleoside-diphosphate kinase: HS5_21260.

Reaction sequence 2 (genes listed for only part of it)
1) 5-Phospho-alpha-D-ribose 1-diphosphate + L-Glutamine => 5-Phosphoribosylamine. 5-Phosphoribosylamine + Diphosphate + L-Glutamate <=> L-Glutamine + 5-Phospho-alpha-D-ribose 1-diphosphate + H2O (R01072, EC 2.4.2.14). Catalysed by amidophosphoribosyltransferase: HS5_25090, HS5_25100.
2) 5-Phosphoribosylamine => 5'-Phosphoribosylglycinamide. ATP + 5-Phosphoribosylamine + Glycine <=> ADP + Orthophosphate + 5'-Phosphoribosylglycinamide (R04144, EC 6.3.4.13). Catalysed by phosphoribosylamine---glycine ligase: HS5_25080.
3) 5'-Phosphoribosylglycinamide => 5'-Phosphoribosyl-N-formylglycinamide. Formate + ATP + 5'-Phosphoribosylglycinamide <=> ADP + Orthophosphate + 5'-Phosphoribosyl-N-formylglycinamide (R06974, EC 6.3.1.21). Catalysed by phosphoribosylglycinamide formyltransferase 2: HS5_13080.
4) 5'-Phosphoribosyl-N-formylglycinamide => 2-(Formamido)-N1-(5'-phosphoribosyl)acetamidine. ATP + 5'-Phosphoribosyl-N-formylglycinamide + L-Glutamine + H2O <=> ADP + Orthophosphate + 2-(Formamido)-N1-(5'-phosphoribosyl)acetamidine + L-Glutamate (R04463, EC 6.3.5.3). Catalysed by phosphoribosylformylglycinamidine synthase subunit PurQ / glutaminase: HS5_25120; phosphoribosylformylglycinamidine synthase subunit PurL: HS5_25110.
5) 2-(Formamido)-N1-(5'-phosphoribosyl)acetamidine => Aminoimidazole ribotide. ATP + 2-(Formamido)-N1-(5'-phosphoribosyl)acetamidine <=> ADP + Orthophosphate + Aminoimidazole ribotide (R04208, EC 6.3.3.1). Catalysed by phosphoribosylformylglycinamidine cyclo-ligase: HS5_25070.
6) Aminoimidazole ribotide => 5-Carboxyamino-1-(5-phospho-D-ribosyl)imidazole. ATP + Aminoimidazole ribotide + HCO3- <=> ADP + Orthophosphate + 5-Carboxyamino-1-(5-phospho-D-ribosyl)imidazole (R07404, EC 6.3.4.18). Catalysed by 5-(carboxyamino)imidazole ribonucleotide synthase: HS5_22800.
7) 5-Carboxyamino-1-(5-phospho-D-ribosyl)imidazole <=> 1-(5-Phospho-D-ribosyl)-5-amino-4-imidazolecarboxylate (R07405, EC 5.4.99.18). Catalysed by 5-(carboxyamino)imidazole ribonucleotide mutase: HS5_22810.
8) 1-(5-Phospho-D-ribosyl)-5-amino-4-imidazolecarboxylate <=> 1-(5'-Phosphoribosyl)-5-amino-4-(N-succinocarboxamide)-imidazole. ATP + 1-(5-Phospho-D-ribosyl)-5-amino-4-imidazolecarboxylate + L-Aspartate <=> ADP + Orthophosphate + 1-(5'-Phosphoribosyl)-5-amino-4-(N-succinocarboxamide)-imidazole (R04591, EC 6.3.2.6). Catalysed by phosphoribosylaminoimidazole-succinocarboxamide synthase: HS5_25130.
9) 1-(5'-Phosphoribosyl)-5-amino-4-(N-succinocarboxamide)-imidazole <=> 1-(5'-Phosphoribosyl)-5-amino-4-imidazolecarboxamide. 1-(5'-Phosphoribosyl)-5-amino-4-(N-succinocarboxamide)-imidazole <=> Fumarate + 1-(5'-Phosphoribosyl)-5-amino-4-imidazolecarboxamide (R04559, EC 4.3.2.2). Catalysed by adenylosuccinate lyase: HS5_21370.
10) 1-(5'-Phosphoribosyl)-5-amino-4-imidazolecarboxamide => 1-(5'-Phosphoribosyl)-5-formamido-4-imidazolecarboxamide. Formate + ATP + 1-(5'-Phosphoribosyl)-5-amino-4-imidazolecarboxamide <=> ADP + Orthophosphate + 1-(5'-Phosphoribosyl)-5-formamido-4-imidazolecarboxamide (R06975, EC 6.3.4.23). Catalysed by 5-formaminoimidazole-4-carboxamide-1-(beta)-D-ribofuranosyl 5'-monophosphate synthetase: HS5_21380, HS5_21390.
11) 1-(5'-Phosphoribosyl)-5-formamido-4-imidazolecarboxamide <=> IMP. Reaction R01127. No gene is listed for this step.

Reaction sequence 3
1) ADP => dADP. dADP + Thioredoxin disulfide + H2O <=> Thioredoxin + ADP (R02017, EC 1.17.4.1). Catalysed by ribonucleoside-diphosphate reductase alpha chain: HS5_27930.
2) dADP <=> dATP. ATP + dADP <=> ADP + dATP (R01137, EC 2.7.4.6). Catalysed by nucleoside-diphosphate kinase: HS5_21260.
3) New starting compound: GDP => dGDP. dGDP + Thioredoxin disulfide + H2O <=> GDP + Thioredoxin (R02019, EC 1.17.4.1). Catalysed by ribonucleoside-diphosphate reductase alpha chain: HS5_27930.
4) dGDP <=> dGTP. ATP + dGDP <=> ADP + dGTP (R01857, EC 2.7.4.6). Catalysed by nucleoside-diphosphate kinase: HS5_21260.
5) New starting compound: CDP => dCDP. dCDP + Thioredoxin disulfide + H2O <=> Thioredoxin + CDP (R02024, EC 1.17.4.1). Catalysed by ribonucleoside-diphosphate reductase alpha chain: HS5_27930.
6) dCDP => dCTP. ATP + dCDP <=> ADP + dCTP (R02326, EC 2.7.4.6). Catalysed by nucleoside-diphosphate kinase: HS5_21260.
7) New starting compound: UDP => dUDP. dUDP + Thioredoxin disulfide + H2O <=> Thioredoxin + UDP (R02018, EC 1.17.4.1). Catalysed by ribonucleoside-diphosphate reductase alpha chain: HS5_27930.
8) dUDP => dUTP. ATP + dUDP <=> ADP + dUTP (R02331, EC 2.7.4.6). Catalysed by nucleoside-diphosphate kinase: HS5_21260.

Reaction sequence 4 (genes listed for only part of it)
1) IMP => Xanthosine 5'-phosphate. Reaction R01130. No gene is listed for this step.
2) Xanthosine 5'-phosphate => GMP. ATP + Xanthosine 5'-phosphate + Ammonia <=> AMP + Diphosphate + GMP (R01230, EC 6.3.5.2). Catalysed by GMP synthase (glutamine-hydrolysing): HS5_24640, HS5_09120. Alternatively: ATP + Xanthosine 5'-phosphate + L-Glutamine + H2O <=> AMP + Diphosphate + GMP + L-Glutamate (R01231, EC 6.3.5.2). Catalysed by GMP synthase (glutamine-hydrolysing): HS5_24640, HS5_09120.
3) GMP <=> GDP. Reaction R00332. No gene is listed for this step.
4) GDP <=> GTP. ATP + GDP <=> ADP + GTP (R00330, EC 2.7.4.6). Catalysed by nucleoside-diphosphate kinase: HS5_21260.

Further reactions
- D-Ribose 5-phosphate => 5-Phospho-alpha-D-ribose 1-diphosphate. ATP + D-Ribose 5-phosphate <=> AMP + 5-Phospho-alpha-D-ribose 1-diphosphate (R01049, EC 2.7.6.1). Catalysed by ribose-phosphate pyrophosphokinase: HS5_26400.
- dAMP <=> dADP. ATP + dAMP <=> ADP + dADP (R01547, EC 2.7.4.3). Catalysed by adenylate kinase: HS5_22430; adenylate kinase: HS5_23490.
- Urea => HCO3- + Ammonia. Urea + 2 H2O <=> HCO3- + 2 Ammonia (R13420, EC 3.5.1.5). Catalysed by urease subunit alpha: HS5_17610; urease subunit gamma/beta: HS5_17600.
- ADP => P1,P4-Bis(5'-adenosyl)tetraphosphate. ADP + ATP <=> Orthophosphate + P1,P4-Bis(5'-adenosyl)tetraphosphate (R00126, EC 2.7.7.53). Catalysed by ATP adenylyltransferase: HS5_21450.
- ATP => ADP. ATP + H2O <=> ADP + Orthophosphate (R00086, EC 3.6.1.15). Catalysed by nucleoside-triphosphatase: HS5_15450.
- ATP => 3',5'-Cyclic AMP. ATP <=> 3',5'-Cyclic AMP + Diphosphate (R00089, EC 4.6.1.1). Catalysed by adenylate cyclase, class 2: HS5_21490.
- dGTP => dGMP. dGTP + H2O <=> dGMP + Diphosphate (R01855, EC 3.6.1.-). Catalysed by XTP/dITP diphosphohydrolase: HS5_20710.
- N6-Succino-2-amino-2'-deoxyadenylate => dZMP. N6-Succino-2-amino-2'-deoxyadenylate <=> dZMP + Fumarate (R12851, EC 4.3.2.2). Catalysed by adenylosuccinate lyase: HS5_21370.
- dZDP => dZTP. dZDP + ATP <=> dZTP + ADP (R12853, EC 2.7.4.6). Catalysed by nucleoside-diphosphate kinase: HS5_21260.
- Guanosine 3'-diphosphate 5'-triphosphate <=> Guanosine 3',5'-bis(diphosphate). Guanosine 3'-diphosphate 5'-triphosphate + H2O <=> Guanosine 3',5'-bis(diphosphate) + Orthophosphate (R03409, EC 3.6.1.11, 3.6.1.40). Catalysed by exopolyphosphatase / guanosine-5'-triphosphate,3'-diphosphate pyrophosphatase: HS5_18200.
- GTP => 3',5'-Cyclic GMP. GTP <=> 3',5'-Cyclic GMP + Diphosphate (R00434, EC 4.6.1.1). Catalysed by adenylate cyclase, class 2: HS5_21490.
- ITP => IDP. ITP + H2O <=> IDP + Orthophosphate (R00719, EC 3.6.1.73). Catalysed by inosine/xanthosine triphosphatase: HS5_27270, HS5_12100.
- IDP <=> ITP. ATP + IDP <=> ADP + ITP (R00722, EC 2.7.4.6). Catalysed by nucleoside-diphosphate kinase: HS5_21260.
- ITP => IMP. ITP + H2O <=> IMP + Diphosphate (R00720, EC 3.6.1.66). Catalysed by XTP/dITP diphosphohydrolase: HS5_20710.
- ADP-ribose => D-Ribose 5-phosphate. ADP-ribose + H2O <=> AMP + D-Ribose 5-phosphate (R01054, EC 3.6.1.13, 3.6.1.-). Catalysed by ADP-ribose diphosphatase: HS5_12390.
- alpha-D-Ribose 1-phosphate <=> D-Ribose 5-phosphate (R01057, EC 5.4.2.2). Catalysed by phosphomannomutase / phosphoglucomutase: HS5_20050.
- XTP => Xanthosine 5'-phosphate. XTP + H2O <=> Xanthosine 5'-phosphate + Diphosphate (R02720, EC 3.6.1.66). Catalysed by XTP/dITP diphosphohydrolase: HS5_20710.
- dIDP <=> dITP. ATP + dIDP <=> ADP + dITP (R03530, EC 2.7.4.6). Catalysed by nucleoside-diphosphate kinase: HS5_21260.
- dITP => 2'-Deoxyinosine 5'-phosphate. dITP + H2O <=> 2'-Deoxyinosine 5'-phosphate + Diphosphate (R03531, EC 3.6.1.66). Catalysed by XTP/dITP diphosphohydrolase: HS5_20710.
- Adenylyl sulfate => P1,P4-Bis(5'-adenosyl)tetraphosphate. Adenylyl sulfate + ATP <=> Sulfate + P1,P4-Bis(5'-adenosyl)tetraphosphate (R01618, EC 2.7.7.53). Catalysed by ATP adenylyltransferase: HS5_21450.

This pathway is Purine metabolism - Acidianus sp. HS-5.
KEGG pathway acih00230
Class: Metabolism > Nucleotide metabolism

Modules complete in this genome
- Adenine ribonucleotide biosynthesis, IMP => ADP,ATP (M00049)
- PRPP biosynthesis, ribose-5P => PRPP (M00005)
